Heme O biosynthesis in Stakelama pacifica

Class: Porphyrin-containing compound metabolism. Proteins placed by automatic annotation (unreviewed entries).

Sub-pathway: heme O from protoheme
Step 1 of 1: heme o synthase (EC 2.5.1.141). Genes: ctaB (EV664_10747, A0A4V3BT24)
  heme b + (2E,6E)-farnesyl diphosphate + H2O = Fe(II)-heme o + diphosphate [RHEA:28070]
